# Vesicle trafficking > endocytic trafficking > ESCRT-mediated sorting > ESCRT-III complex > associated component FREE1

Organism: Calamus simplicifolius
Source: MapMan bin assignment (PLAZA 5.0)

Genes assigned to this bin (3):
- CALSI_Maker00044832
- CALSI_Maker00006140
- CALSI_Maker00042742

Identifier: 22.4.1.3.7
Parent bin: Vesicle trafficking > endocytic trafficking > ESCRT-mediated sorting > ESCRT-III complex
